One subsystem of EMBL GEMs Kordiimonas gwangyangensis DSM 19435 JCM 12864, a genome-scale metabolic model of Kordiimonas gwangyangensis DSM 19435 JCM 12864: 4 reactions and 3 genes.
The model file names no subsystems; reactions are grouped by the subsystem or pathway that their identifiers have in BiGG, VMH, KEGG or MetaCyc, so a group may be only a fragment of its pathway.

- L-2-Amino-3-oxobutanoate + Coenzyme A → Acetyl-CoA + Glycine in the cytosol. Glycine C acetyltransferase  irreversible (EC 2.3.1.37), encoded by WP_020399816.1.
- L-Homoserine + Nicotinamide adenine dinucleotide ⇌ L-Aspartate 4-semialdehyde + H+ + Nicotinamide adenine dinucleotide - reduced in the cytosol. HSDx (EC 1.1.1.3), encoded by WP_026168449.1.
- L-Allo-threonine → Acetaldehyde + Glycine in the cytosol. L-allo-Threonine Aldolase (EC 4.1.2.5), encoded by WP_020398823.1.
- L-Threonine → Acetaldehyde + Glycine in the cytosol. Threonine aldolase (EC 4.1.2.5), encoded by WP_020398823.1.

Genes: WP_020399816.1, WP_026168449.1, WP_020398823.1

Subsystem: Glycine, serine, alanine, and threonine metabolism